AGORA2 Bacteroides dorei CL02T00C15: Valine, leucine, and isoleucine metabolism
Organism: Bacteroides dorei CL02T00C15
28 reactions and 20 genes.

1. (2S)-alpha-Leucine 2,3-aminomutase
   L-leucine <=> (3R)-beta-Leucine  (cytosol)
   Genes: HMPREF1063_RS22130

2. dihydroxy-acid dehydratase (2,3-dihydroxy-3-methylbutanoate), EC 4.2.1.9
   (R)-2,3-Dihydroxy-3-methylbutanoate => 3-methyl-2-oxobutanoate + H2O  (cytosol)
   Genes: 997875.3.370.peg
   MetaNetX MNXR68691

3. 3-methyl-2-oxobutanoate synthase, EC 2.3.3.13, 4.1.3.12
   3-Carboxy-3-hydroxy-4-methylpentanoate + CoA + H+ <=> 3-methyl-2-oxobutanoate + Acetyl-CoA + H2O  (cytosol)
   Genes: 997875.3.1065.peg
   MetaNetX MNXR3135

4. Valine Transaminase, EC 2.6.1.42, 2.6.1.6
   2-Oxoglutarate + L-valine <=> 3-methyl-2-oxobutanoate + L-glutamate  (cytosol)
   Genes: 997875.3.2460_18.peg
   KEGG R01214; MetaNetX MNXR96230

5. Isoleucine Transaminase, EC 2.6.1.42
   2-Oxoglutarate + L-isoleucine <=> 3-methyl-2-oxopentanoate + L-glutamate  (cytosol)
   Genes: 997875.3.2460_18.peg
   Rhea 24804; KEGG R02199; MetaNetX MNXR96228

6. 2-oxoisovalerate dehydrogenase (acylating; 3-methyl-2-oxopentanoate), EC 1.2.1.25
   3-methyl-2-oxopentanoate + CoA + NAD+ => 2-methylbutanoyl-CoA(4-) + CO2 + NADH  (cytosol)
   MetaNetX MNXR79602

7. Leucine Transaminase, EC 2.6.1.42, 2.6.1.6, 2.6.1.67
   2-Oxoglutarate + L-leucine <=> 4-methyl-2-oxopentanoate + L-glutamate  (cytosol)
   Genes: 997875.3.2460_18.peg
   Rhea 18324; KEGG R01090; MetaNetX MNXR96229

8. 2-oxoisovalerate dehydrogenase (acylating; 4-methyl-2-oxopentaoate), EC 1.2.1.25
   4-methyl-2-oxopentanoate + CoA + NAD+ <=> CO2 + Isovaleryl-CoA + NADH  (cytosol)
   MetaNetX MNXR3955

9. citramalate synthase
   Acetyl-CoA + H2O + Pyruvate => (R)-2-Methylmalate + CoA + H+  (cytosol)
   Genes: 997875.3.1062.peg

10. (2R,3S)-3-methylmalate:NAD+ oxidoreductase
   D-erythro-3-Methylmalate + NAD+ => 2-Oxobutanoate + CO2 + NADH  (cytosol)
   Genes: 997875.3.1061.peg

11. (S)-2-Aceto-2-hydroxybutanoate pyruvate-lyase (carboxylating), EC 2.2.1.6
   2-Oxobutanoate + Hydroxy ethyl Thiamin diphosphate <=> (S)-2-Aceto-2-hydroxybutanoate + Thiamine diphosphate  (cytosol)
   Genes: 997875.3.368_7.peg or 997875.3.369_6.peg
   MetaNetX MNXR79679

12. (S)-2-Aceto-2-hydroxybutanoate isomerase, EC 1.1.1.86, 5.4.99.3
   (S)-2-Aceto-2-hydroxybutanoate <=> (R)-3-Hydroxy-3-methyl-2-oxopentanoate  (cytosol)
   Genes: (HMPREF1063_RS22850 or ilvC [WP_007837725.1]) or (ilvC [WP_007837725.1] or HMPREF1063_RS22850)
   MetaNetX MNXR76597

13. (R)-2,3-Dihydroxy-3-methylpentanoate:NADP+ oxidoreductase, EC 1.1.1.86
   (R)-2,3-Dihydroxy-3-methylpentanoate + NADP+ <=> (R)-3-Hydroxy-3-methyl-2-oxopentanoate + H+ + NADPH  (cytosol)
   Genes: (HMPREF1063_RS22850 or ilvC [WP_007837725.1]) or (ilvC [WP_007837725.1] or HMPREF1063_RS22850)
   MetaNetX MNXR83171

14. ketol-acid reductoisomerase (2-Acetolactate), EC 1.1.1.86
   (S)-2-Aceto-2-hydroxybutanoate + H+ + NADPH <=> (R)-2,3-Dihydroxy-3-methylpentanoate + NADP+  (cytosol)
   Genes: 997875.3.366.peg

15. Dihydroxy-acid dehydratase (2,3-dihydroxy-3-methylpentanoate), EC 4.2.1.9
   (R)-2,3-Dihydroxy-3-methylpentanoate => 3-methyl-2-oxopentanoate + H2O  (cytosol)
   Genes: 997875.3.370.peg
   MetaNetX MNXR79704

16. pyruvatethiamin diphosphate acetaldehydetransferase, EC 2.2.1.6
   H+ + Pyruvate + Thiamine diphosphate => CO2 + Hydroxy ethyl Thiamin diphosphate  (cytosol)
   Genes: (HMPREF1063_RS22840 or ilvN [WP_007837721.1]) and HMPREF1063_RS22835
   MetaNetX MNXR73600

17. 2-Acetolactate pyruvate-lyase (carboxylating), EC 2.2.1.6
   (S)-2-Acetolactate + Thiamine diphosphate <=> Hydroxy ethyl Thiamin diphosphate + Pyruvate  (cytosol)
   Genes: 997875.3.368_7.peg or 997875.3.369_6.peg
   MetaNetX MNXR70454

18. 3-isopropylmalate dehydrogenase (EC 1.1.1.85)
   3-Carboxy-2-hydroxy-4-methylpentanoate + NAD+ <=> 3-Carboxy-4-methyl-2-oxopentanoate + H+ + NADH  (cytosol)
   Genes: 997875.3.1061.peg
   MetaNetX MNXR3132

19. 2-Oxo-4-methyl-3-carboxypentanoate decarboxylation, EC 1.1.1.85
   3-Carboxy-4-methyl-2-oxopentanoate + H+ => 4-methyl-2-oxopentanoate + CO2  (cytosol)
   MetaNetX MNXR3962

20. 3-isopropylmalate dehydratase, EC 4.2.1.33
   3-Carboxy-2-hydroxy-4-methylpentanoate <=> 2-Isopropylmaleate + H2O  (cytosol)
   Genes: 997875.3.1063_16.peg or 997875.3.1064_15.peg
   MetaNetX MNXR3134

21. 2-isopropylmalate hydratase, EC 4.2.1.33
   2-Isopropylmaleate + H2O <=> 3-Carboxy-3-hydroxy-4-methylpentanoate  (cytosol)
   Genes: 997875.3.1063_16.peg or 997875.3.1064_15.peg
   MetaNetX MNXR3133

22. ketol-acid reductoisomerase (2,3-dihydroxy-3-methylbutanoate), EC 1.1.1.86
   (R)-2,3-Dihydroxy-3-methylbutanoate + NADP+ <=> (S)-2-Acetolactate + H+ + NADPH  (cytosol)
   Genes: 997875.3.366.peg
   MetaNetX MNXR69294

23. (S)-2-Acetolactate isomerase, EC 5.4.99.3, 1.1.1.86
   (S)-2-Acetolactate <=> 2-Oxo-3-hydroxyisovalerate  (cytosol)
   Genes: 997875.3.366.peg
   MetaNetX MNXR74397

24. ketol-acid reductoisomerase (2,3-dihydroxy-3-methylbutanoate), EC 1.1.1.86
   (R)-2,3-Dihydroxy-3-methylbutanoate + NADP+ <=> 2-Oxo-3-hydroxyisovalerate + H+ + NADPH  (cytosol)
   Genes: 997875.3.366.peg
   MetaNetX MNXR74267

25. Leucine oxidation by gut bacteria
   2 H2O + 3 L-leucine => CO2 + 2 Isocaproate + Isovalerate, 3-Methylbutanoate + 3 Ammonium  (cytosol)

26. Methylmalonyl Coenzyme A Decarboxylase, EC 4.1.1.9
   H+ + (S)-methylmalonyl-CoA(5-) => CO2 + Propanoyl-CoA  (cytosol)
   Genes: (HMPREF1063_RS22310 or HMPREF1063_RS22860) or HMPREF1063_RS22325
   MetaNetX MNXR74464

27. L-Valine carboxy-lyase
   H+ + L-valine <=> CO2 + Isobutylamine  (cytosol)
   Genes: HMPREF1063_RS11920

28. Valine oxidation by gut bacteria
   4 H2O + 5 L-valine => CO2 + H+ + 6 Isobutyrate, 2-Methylpropanoate + 5 Ammonium  (cytosol)

Genes: HMPREF1063_RS22850, ilvC, 997875.3.1065.peg, 997875.3.368_7.peg, 997875.3.369_6.peg, HMPREF1063_RS22840, ilvN, HMPREF1063_RS22835, 997875.3.366.peg, HMPREF1063_RS22130, 997875.3.1062.peg, 997875.3.370.peg, 997875.3.2460_18.peg, 997875.3.1061.peg, 997875.3.1063_16.peg, 997875.3.1064_15.peg, HMPREF1063_RS22310, HMPREF1063_RS22860, HMPREF1063_RS22325, HMPREF1063_RS11920